Organism: Brachypodium distachyon
Source: MapMan bin assignment (PLAZA 5.0)

Genes assigned to this bin (2):
- LOC100824299 (phosphatidylinositol 3-kinase, root isoform)
- LOC100832757 (phosphatidylinositol 3-kinase, root isoform)

MapMan bin: Protein homeostasis > autophagy > nucleation complexes > phosphatidylinositol 3-kinase component VPS34/PI3K
Identifier: 19.3.2.1
Parent bin: Protein homeostasis > autophagy > nucleation complexes
